Organism: Petunia axillaris
Source: PlantRegMap
Method: promoter scan with the factor's binding motif, no further support

Genes with the motif in their promoter (668):
Peaxi162Scf00000g00284, Peaxi162Scf00000g00381, Peaxi162Scf00000g00676, Peaxi162Scf00001g00285, Peaxi162Scf00001g00482, Peaxi162Scf00001g00523, Peaxi162Scf00001g00606, Peaxi162Scf00001g04121, Peaxi162Scf00002g00093, Peaxi162Scf00002g00723, Peaxi162Scf00002g01412, Peaxi162Scf00002g01416, Peaxi162Scf00003g01526, Peaxi162Scf00004g00117, Peaxi162Scf00004g00318, Peaxi162Scf00004g01519, Peaxi162Scf00004g01917, Peaxi162Scf00004g04618, Peaxi162Scf00006g00249, Peaxi162Scf00006g00323, Peaxi162Scf00006g00433, Peaxi162Scf00006g00810, Peaxi162Scf00007g00318, Peaxi162Scf00007g01343, Peaxi162Scf00007g01730,
Peaxi162Scf00008g00213, Peaxi162Scf00008g00714, Peaxi162Scf00008g03717, Peaxi162Scf00008g03911, Peaxi162Scf00009g00242, Peaxi162Scf00009g00321, Peaxi162Scf00009g00347, Peaxi162Scf00009g00348, Peaxi162Scf00009g00529, Peaxi162Scf00010g00197, Peaxi162Scf00011g00203, Peaxi162Scf00011g00356, Peaxi162Scf00011g00627, Peaxi162Scf00011g01726, Peaxi162Scf00013g00429, Peaxi162Scf00013g00510, Peaxi162Scf00013g00829, Peaxi162Scf00014g00091, Peaxi162Scf00014g00921, Peaxi162Scf00014g01915, Peaxi162Scf00014g02419, Peaxi162Scf00014t00161, Peaxi162Scf00015g00058, Peaxi162Scf00015g00162, Peaxi162Scf00015g00163,
Peaxi162Scf00015g02216, Peaxi162Scf00015g02321, Peaxi162Scf00015g10238, Peaxi162Scf00016g00239, Peaxi162Scf00016g01141, Peaxi162Scf00016g01335, Peaxi162Scf00016g01634, Peaxi162Scf00016g01732, Peaxi162Scf00016g01742, Peaxi162Scf00016g01825, Peaxi162Scf00016g01955, Peaxi162Scf00016g02523, Peaxi162Scf00016g02621, Peaxi162Scf00016g03019, Peaxi162Scf00017g00015, Peaxi162Scf00017g00227, Peaxi162Scf00017g00268, Peaxi162Scf00017g00816, Peaxi162Scf00017g02122, Peaxi162Scf00017g02214, Peaxi162Scf00017g02427, Peaxi162Scf00017g02716, Peaxi162Scf00017g02718, Peaxi162Scf00017g03259, Peaxi162Scf00018g02016,
Peaxi162Scf00019g00016, Peaxi162Scf00020g00511, Peaxi162Scf00020g00526, Peaxi162Scf00020g00726, Peaxi162Scf00020g01125, Peaxi162Scf00021g00182, Peaxi162Scf00021g00525, Peaxi162Scf00021g01111, Peaxi162Scf00021g01614, Peaxi162Scf00021g01723, Peaxi162Scf00021g02521, Peaxi162Scf00023g00102, Peaxi162Scf00025g00263, Peaxi162Scf00026g00034, Peaxi162Scf00026g00288, Peaxi162Scf00028g00301, Peaxi162Scf00028g01110, Peaxi162Scf00029g02619, Peaxi162Scf00030g01713, Peaxi162Scf00030g02111, Peaxi162Scf00031g00297, Peaxi162Scf00032g00919, Peaxi162Scf00033g00261, Peaxi162Scf00034g00141, Peaxi162Scf00036g00820,
Peaxi162Scf00037g01327, Peaxi162Scf00037g01515, Peaxi162Scf00037g01718, Peaxi162Scf00038g00920, Peaxi162Scf00038g01416, Peaxi162Scf00038g01811, Peaxi162Scf00038g02247, Peaxi162Scf00038g02250, Peaxi162Scf00039g00072, Peaxi162Scf00040g00102, Peaxi162Scf00040g00103, Peaxi162Scf00041g01738, Peaxi162Scf00042g02521, Peaxi162Scf00045g00101, Peaxi162Scf00045g01456, Peaxi162Scf00045g01628, Peaxi162Scf00045g02527, Peaxi162Scf00046g00527, Peaxi162Scf00047g00438, Peaxi162Scf00047g02035, Peaxi162Scf00048g02226, Peaxi162Scf00049t00041, Peaxi162Scf00050g02113, Peaxi162Scf00051g00126, Peaxi162Scf00051g01410,
Peaxi162Scf00054g00098, Peaxi162Scf00055g00161, Peaxi162Scf00056g00102, Peaxi162Scf00057g00620, Peaxi162Scf00058g01716, Peaxi162Scf00060g00003, Peaxi162Scf00060g00621, Peaxi162Scf00062g01024, Peaxi162Scf00064g00716, Peaxi162Scf00064g00736, Peaxi162Scf00064g01633, Peaxi162Scf00064g01635, Peaxi162Scf00065g00116, Peaxi162Scf00065g01121, Peaxi162Scf00066g00072, Peaxi162Scf00066g00132, Peaxi162Scf00066g02018, Peaxi162Scf00069g00081, Peaxi162Scf00069g00511, Peaxi162Scf00070g00028, Peaxi162Scf00071g00022, Peaxi162Scf00071g00088, Peaxi162Scf00071g00313, Peaxi162Scf00071g00712, Peaxi162Scf00071g01029,
Peaxi162Scf00071g01047, Peaxi162Scf00072g00012, Peaxi162Scf00073g00028, Peaxi162Scf00074g00231, Peaxi162Scf00074g00350, Peaxi162Scf00074g00351, Peaxi162Scf00074g00425, Peaxi162Scf00074g01921, Peaxi162Scf00076g00824, Peaxi162Scf00076g00915, Peaxi162Scf00077g00147, Peaxi162Scf00078g00338, Peaxi162Scf00078g01329, Peaxi162Scf00078g01420, Peaxi162Scf00079g00065, Peaxi162Scf00079g01916, Peaxi162Scf00081g01710, Peaxi162Scf00083g00712, Peaxi162Scf00083g01223, Peaxi162Scf00083g02015, Peaxi162Scf00085g01319, Peaxi162Scf00086g01511, Peaxi162Scf00087g00015, Peaxi162Scf00087g00311, Peaxi162Scf00087g00314,
Peaxi162Scf00087t00131, Peaxi162Scf00088g00520, Peaxi162Scf00089g00125, Peaxi162Scf00089g00930, Peaxi162Scf00089g00936, Peaxi162Scf00089g01628, Peaxi162Scf00091g00074, Peaxi162Scf00092g00718, Peaxi162Scf00096g00098, Peaxi162Scf00097g00027, Peaxi162Scf00102g00086, Peaxi162Scf00102g00925, Peaxi162Scf00102g01644, Peaxi162Scf00102t00071, Peaxi162Scf00109g00029, Peaxi162Scf00109g01525, Peaxi162Scf00110g00121, Peaxi162Scf00110g00721, Peaxi162Scf00110g01922, Peaxi162Scf00111g00540, Peaxi162Scf00111g01221, Peaxi162Scf00112g00814, Peaxi162Scf00114g00810, Peaxi162Scf00116g00510, Peaxi162Scf00117g00416,
Peaxi162Scf00117g00919, Peaxi162Scf00118g01412, Peaxi162Scf00118g01611, Peaxi162Scf00119g00710, Peaxi162Scf00120g00024, Peaxi162Scf00120g00112, Peaxi162Scf00122g00048, Peaxi162Scf00124g01724, Peaxi162Scf00125g00216, Peaxi162Scf00126g01028, Peaxi162Scf00128g00052, Peaxi162Scf00128g00314, Peaxi162Scf00128g00827, Peaxi162Scf00128g01335, Peaxi162Scf00128g01527, Peaxi162Scf00128g01533, Peaxi162Scf00129g00168, Peaxi162Scf00129g00233, Peaxi162Scf00129g00525, Peaxi162Scf00130g00520, Peaxi162Scf00130g00521, Peaxi162Scf00131g00209, Peaxi162Scf00132g00524, Peaxi162Scf00134g02023, Peaxi162Scf00135g00038,
Peaxi162Scf00135g00312, Peaxi162Scf00136g00045, Peaxi162Scf00139g01118, Peaxi162Scf00141g00331, Peaxi162Scf00146g00107, Peaxi162Scf00146g00812, Peaxi162Scf00147g00092, Peaxi162Scf00147g01110, Peaxi162Scf00151g00016, Peaxi162Scf00152g00009, Peaxi162Scf00152g00164, Peaxi162Scf00152g01233, Peaxi162Scf00153g00186, Peaxi162Scf00154g00005, Peaxi162Scf00154g00132, Peaxi162Scf00154g00320, Peaxi162Scf00154g00326, Peaxi162Scf00156g01314, Peaxi162Scf00160g00626, Peaxi162Scf00160g01034, Peaxi162Scf00162g00416, Peaxi162Scf00164g01219, Peaxi162Scf00164g01414, Peaxi162Scf00165g01324, Peaxi162Scf00165g01519,
Peaxi162Scf00166g01052, Peaxi162Scf00167g01322, Peaxi162Scf00168g00922, Peaxi162Scf00169g00514, Peaxi162Scf00170g00822, Peaxi162Scf00171g00213, Peaxi162Scf00171g00215, Peaxi162Scf00171g00430, Peaxi162Scf00171g00931, Peaxi162Scf00176g00104, Peaxi162Scf00176g00106, Peaxi162Scf00176g00133, Peaxi162Scf00177g00117, Peaxi162Scf00177g00417, Peaxi162Scf00179g00817, Peaxi162Scf00180g00216, Peaxi162Scf00188g00931, Peaxi162Scf00192g00519, Peaxi162Scf00193g00013, Peaxi162Scf00193g00069, Peaxi162Scf00193g00720, Peaxi162Scf00194g00727, Peaxi162Scf00194g00816, Peaxi162Scf00194g00934, Peaxi162Scf00194g01045,
Peaxi162Scf00195g10122, Peaxi162Scf00203g00910, Peaxi162Scf00205g01431, Peaxi162Scf00207g00006, Peaxi162Scf00207g00036, Peaxi162Scf00207g00103, Peaxi162Scf00207g00428, Peaxi162Scf00207g00645, Peaxi162Scf00207g00838, Peaxi162Scf00207g01031, Peaxi162Scf00209g00719, Peaxi162Scf00210g00225, Peaxi162Scf00213g00942, Peaxi162Scf00215g00032, Peaxi162Scf00215g00316, Peaxi162Scf00217g00412, Peaxi162Scf00219g00158, Peaxi162Scf00220g00008, Peaxi162Scf00222g00057, Peaxi162Scf00222g00238, Peaxi162Scf00224g00516, Peaxi162Scf00224g00717, Peaxi162Scf00225g00128, Peaxi162Scf00225g00143, Peaxi162Scf00225g00523,
Peaxi162Scf00226g00824, Peaxi162Scf00227g00722, Peaxi162Scf00228g00323, Peaxi162Scf00228g00621, Peaxi162Scf00229g00044, Peaxi162Scf00229g00416, Peaxi162Scf00230g00029, Peaxi162Scf00230g00067, Peaxi162Scf00232g00036, Peaxi162Scf00232g00419, Peaxi162Scf00232g00530, Peaxi162Scf00232g00615, Peaxi162Scf00232g01126, Peaxi162Scf00235g00424, Peaxi162Scf00235g00840, Peaxi162Scf00238g00810, Peaxi162Scf00241g00325, Peaxi162Scf00242g00009, Peaxi162Scf00245g01214, Peaxi162Scf00247g00049, Peaxi162Scf00251g01217, Peaxi162Scf00252g00032, Peaxi162Scf00252g00067, Peaxi162Scf00252g00226, Peaxi162Scf00254g00126,
Peaxi162Scf00255g00011, Peaxi162Scf00255g00325, Peaxi162Scf00258g00438, Peaxi162Scf00263g00519, Peaxi162Scf00264g00625, Peaxi162Scf00266g01010, Peaxi162Scf00270g00024, Peaxi162Scf00271g00039, Peaxi162Scf00271g00614, Peaxi162Scf00272g00221, Peaxi162Scf00274g00051, Peaxi162Scf00274g00447, Peaxi162Scf00274g00626, Peaxi162Scf00274g00745, Peaxi162Scf00284g00715, Peaxi162Scf00284g01038, Peaxi162Scf00285g00214, Peaxi162Scf00285g00225, Peaxi162Scf00287g01630, Peaxi162Scf00288g00006, Peaxi162Scf00288g01117, Peaxi162Scf00296g00067, Peaxi162Scf00298g00105, Peaxi162Scf00298g00613, Peaxi162Scf00298g00614,
Peaxi162Scf00299g00335, Peaxi162Scf00299g00339, Peaxi162Scf00299g00549, Peaxi162Scf00300g00714, Peaxi162Scf00300g00724, Peaxi162Scf00304g00091, Peaxi162Scf00304g01110, Peaxi162Scf00304g01323, Peaxi162Scf00305g00099, Peaxi162Scf00309g00093, Peaxi162Scf00312g00015, Peaxi162Scf00314g00096, Peaxi162Scf00314g00332, Peaxi162Scf00314g00335, Peaxi162Scf00314g00434, Peaxi162Scf00314g00827, Peaxi162Scf00316g00327, Peaxi162Scf00320g00020, Peaxi162Scf00323g00817, Peaxi162Scf00329g00939, Peaxi162Scf00330g00719, Peaxi162Scf00331g00022, Peaxi162Scf00332g00526, Peaxi162Scf00332g00749, Peaxi162Scf00333g00072,
Peaxi162Scf00336g01418, Peaxi162Scf00337g00314, Peaxi162Scf00338g00031, Peaxi162Scf00338g00523, Peaxi162Scf00340g00811, Peaxi162Scf00342g01315, Peaxi162Scf00345g00810, Peaxi162Scf00353g00024, Peaxi162Scf00353g00743, Peaxi162Scf00357g00064, Peaxi162Scf00359g00066, Peaxi162Scf00359g00106, Peaxi162Scf00359g00621, Peaxi162Scf00362g00038, Peaxi162Scf00362g00251, Peaxi162Scf00362g00411, Peaxi162Scf00362g00646, Peaxi162Scf00362g00725, Peaxi162Scf00362g00848, Peaxi162Scf00363g00321, Peaxi162Scf00366g00125, Peaxi162Scf00373g01415, Peaxi162Scf00374g00019, Peaxi162Scf00382g00219, Peaxi162Scf00383g00920,
Peaxi162Scf00385g00018, Peaxi162Scf00385g00066, Peaxi162Scf00386g00096, Peaxi162Scf00390g00015, Peaxi162Scf00392g00730, Peaxi162Scf00393g00118, Peaxi162Scf00398g00018, Peaxi162Scf00401g00622, Peaxi162Scf00402g00937, Peaxi162Scf00403g00838, Peaxi162Scf00403g00841, Peaxi162Scf00404g00019, Peaxi162Scf00406g00132, Peaxi162Scf00409g00041, Peaxi162Scf00413g00068, Peaxi162Scf00413t00081, Peaxi162Scf00416g00214, Peaxi162Scf00418g00009, Peaxi162Scf00419g00024, Peaxi162Scf00420g00552, Peaxi162Scf00420g00738, Peaxi162Scf00420g00745, Peaxi162Scf00421g00612, Peaxi162Scf00422g00049, Peaxi162Scf00424g00043,
Peaxi162Scf00430g00019, Peaxi162Scf00431g00214, Peaxi162Scf00436g00120, Peaxi162Scf00437g00326, Peaxi162Scf00439g00082, Peaxi162Scf00440g00218, Peaxi162Scf00441g00213, Peaxi162Scf00441g00218, Peaxi162Scf00444g00617, Peaxi162Scf00444t00071, Peaxi162Scf00446g00056, Peaxi162Scf00449g00016, Peaxi162Scf00450g00417, Peaxi162Scf00451g00513, Peaxi162Scf00454g00226, Peaxi162Scf00457g00054, Peaxi162Scf00461g00048, Peaxi162Scf00461g00112, Peaxi162Scf00462g00071, Peaxi162Scf00463g00017, Peaxi162Scf00463g10014, Peaxi162Scf00464g00317, Peaxi162Scf00467g00915, Peaxi162Scf00469g00138, Peaxi162Scf00469g00823,
Peaxi162Scf00472g00610, Peaxi162Scf00485g00037, Peaxi162Scf00486g01025, Peaxi162Scf00487g00217, Peaxi162Scf00488g00814, Peaxi162Scf00492g00068, Peaxi162Scf00494g00412, Peaxi162Scf00498g00119, Peaxi162Scf00498g00445, Peaxi162Scf00499g00002, Peaxi162Scf00500g00115, Peaxi162Scf00501g00124, Peaxi162Scf00503g00515, Peaxi162Scf00504g00011, Peaxi162Scf00518g00011, Peaxi162Scf00518g00033, Peaxi162Scf00525g00821, Peaxi162Scf00527g00017, Peaxi162Scf00527g00617, Peaxi162Scf00531g00210, Peaxi162Scf00532g00066, Peaxi162Scf00535g00057, Peaxi162Scf00535g00325, Peaxi162Scf00535g00527, Peaxi162Scf00536g00312,
Peaxi162Scf00537g00028, Peaxi162Scf00538g00224, Peaxi162Scf00538g00714, Peaxi162Scf00540g00011, Peaxi162Scf00540g00514, Peaxi162Scf00547g00042, Peaxi162Scf00548g00537, Peaxi162Scf00553g00055, Peaxi162Scf00553g00086, Peaxi162Scf00554g00098, Peaxi162Scf00555g00028, Peaxi162Scf00558g00316, Peaxi162Scf00558g00518, Peaxi162Scf00559g00213, Peaxi162Scf00559g00415, Peaxi162Scf00559g00420, Peaxi162Scf00560g00011, Peaxi162Scf00560g00733, Peaxi162Scf00562g00051, Peaxi162Scf00566g00069, Peaxi162Scf00569g10016, Peaxi162Scf00570g00214, Peaxi162Scf00577g00029, Peaxi162Scf00582g00818, Peaxi162Scf00588g00811,
Peaxi162Scf00589g00521, Peaxi162Scf00599g00008, Peaxi162Scf00604g00026, Peaxi162Scf00611g00017, Peaxi162Scf00618g00726, Peaxi162Scf00627g00051, Peaxi162Scf00632g00311, Peaxi162Scf00641g00008, Peaxi162Scf00647g00315, Peaxi162Scf00648g00221, Peaxi162Scf00652g00017, Peaxi162Scf00654g00610, Peaxi162Scf00658g00426, Peaxi162Scf00658g00627, Peaxi162Scf00658g00842, Peaxi162Scf00665g00144, Peaxi162Scf00665g00325, Peaxi162Scf00673g00223, Peaxi162Scf00677g00012, Peaxi162Scf00680g00121, Peaxi162Scf00680g00623, Peaxi162Scf00682g00114, Peaxi162Scf00689g00025, Peaxi162Scf00689g00123, Peaxi162Scf00690g00052,
Peaxi162Scf00690g00117, Peaxi162Scf00697g00054, Peaxi162Scf00699g00021, Peaxi162Scf00699g00029, Peaxi162Scf00700g00428, Peaxi162Scf00700g00630, Peaxi162Scf00702g00422, Peaxi162Scf00703g00025, Peaxi162Scf00708g00212, Peaxi162Scf00716g00029, Peaxi162Scf00716g00518, Peaxi162Scf00720g10014, Peaxi162Scf00721g00011, Peaxi162Scf00721g00012, Peaxi162Scf00732g00258, Peaxi162Scf00740g00225, Peaxi162Scf00744g00019, Peaxi162Scf00751g00044, Peaxi162Scf00751g00624, Peaxi162Scf00762g00111, Peaxi162Scf00763g00027, Peaxi162Scf00763g00036, Peaxi162Scf00763g00046, Peaxi162Scf00763g00222, Peaxi162Scf00763g00330,
Peaxi162Scf00769g00021, Peaxi162Scf00770g00115, Peaxi162Scf00774g00016, Peaxi162Scf00776g00227, Peaxi162Scf00777g00519, Peaxi162Scf00781g00021, Peaxi162Scf00783g00010, Peaxi162Scf00783g00227, Peaxi162Scf00783g00320, Peaxi162Scf00784g00010, Peaxi162Scf00785g00316, Peaxi162Scf00789g00013, Peaxi162Scf00789g00535, Peaxi162Scf00793g00215, Peaxi162Scf00793g00218, Peaxi162Scf00795g00016, Peaxi162Scf00803g00013, Peaxi162Scf00803g00420, Peaxi162Scf00804g00017, Peaxi162Scf00816g00052, Peaxi162Scf00820g00116, Peaxi162Scf00821g00039, Peaxi162Scf00821g00210, Peaxi162Scf00827g00218, Peaxi162Scf00827g00518,
Peaxi162Scf00836g00036, Peaxi162Scf00836g00322, Peaxi162Scf00837g00516, Peaxi162Scf00839g00023, Peaxi162Scf00848g00115, Peaxi162Scf00858g00023, Peaxi162Scf00860g00047, Peaxi162Scf00871g00047, Peaxi162Scf00873g00112, Peaxi162Scf00881g00240, Peaxi162Scf00890g00113, Peaxi162Scf00904g00466, Peaxi162Scf00908g00016, Peaxi162Scf00918g00057, Peaxi162Scf00928g00002, Peaxi162Scf00928g00112, Peaxi162Scf00932g00007, Peaxi162Scf00938g00115, Peaxi162Scf00941g00114, Peaxi162Scf00942g00122, Peaxi162Scf00945g00013, Peaxi162Scf00948g00222, Peaxi162Scf00950g00077, Peaxi162Scf00965g00034, Peaxi162Scf00976g00029,
Peaxi162Scf00980g00017, Peaxi162Scf00981g00214, Peaxi162Scf00986g00001, Peaxi162Scf00986g00226, Peaxi162Scf00987g00035, Peaxi162Scf00990g00006, Peaxi162Scf00990g00013, Peaxi162Scf00992g00313, Peaxi162Scf00998g00143, Peaxi162Scf01007g00005, Peaxi162Scf01018g00016, Peaxi162Scf01021g00124, Peaxi162Scf01039g00126, Peaxi162Scf01041g00311, Peaxi162Scf01056g00019, Peaxi162Scf01056g00247, Peaxi162Scf01058g00156, Peaxi162Scf01058g00161, Peaxi162Scf01060g00145, Peaxi162Scf01062g00213, Peaxi162Scf01067g00032, Peaxi162Scf01073g00116, Peaxi162Scf01076g00024, Peaxi162Scf01090g00004, Peaxi162Scf01130g00017,
Peaxi162Scf01132g00127, Peaxi162Scf01143g00008, Peaxi162Scf01153g00036, Peaxi162Scf01167g00016, Peaxi162Scf01178g00015, Peaxi162Scf01181g00210, Peaxi162Scf01221g00043, Peaxi162Scf01229g00021, Peaxi162Scf01233g00007, Peaxi162Scf01246g00012, Peaxi162Scf01254g00029, Peaxi162Scf01260g00021, Peaxi162Scf01276g00047, Peaxi162Scf01294g00128, Peaxi162Scf01305g00002, Peaxi162Scf01305g00004, Peaxi162Scf01333g00016, Peaxi162Scf01333g10015, Peaxi162Scf01370g00019, Peaxi162Scf01385g00034, Peaxi162Scf01392g00008, Peaxi162Scf01400g00008, Peaxi162Scf01414g00014, Peaxi162Scf01447g00005, Peaxi162Scf01464g00027,
Peaxi162Scf01503g00019, Peaxi162Scf01526g00014, Peaxi162Scf01526g00016, Peaxi162Scf01544g00025, Peaxi162Scf01556g00005, Peaxi162Scf01556g00006, Peaxi162Scf01563g00005, Peaxi162Scf01604g10011, Peaxi162Scf01694g00015, Peaxi162Scf01972g00022, Peaxi162Scf02135g00019, Peaxi162Scf03028g00012, Peaxi162Scf03028g00014, Peaxi162Scf04031g00004, Peaxi162Scf33681g00001, Peaxi162Scf48727g00001, Peaxi162Scf51593g00001, Peaxi162Scf71358g00001

Regulon: Peaxi162Scf00020g02019 targets
